Tricarboxylic acid cycle in Alginatibacterium sediminis

Class: Carbohydrate metabolism. Proteins placed by automatic annotation (unreviewed entries).

Sub-pathway: isocitrate from oxaloacetate
Step 1 of 2: citrate synthase (unknown stereospecificity) (EC 2.3.3.16); citrate (Si)-synthase (EC 2.3.3.1). Genes: DBZ36_03360 (A0A420EFQ0)
  oxaloacetate + acetyl-CoA + H2O = citrate + CoA + H(+) [RHEA:16845]
Step 1 of 2: citrate synthase (unknown stereospecificity) (EC 2.3.3.16); citrate (Si)-synthase (EC 2.3.3.1); 2-methylcitrate synthase (EC 2.3.3.5). Genes: DBZ36_19830 (A0A420E6K3)
  oxaloacetate + acetyl-CoA + H2O = citrate + CoA + H(+) [RHEA:16845]
  propanoyl-CoA + oxaloacetate + H2O = (2S,3S)-2-methylcitrate + CoA + H(+) [RHEA:23780]
Step 2 of 2: aconitate hydratase (EC 4.2.1.3); 2-methylisocitrate dehydratase (EC 4.2.1.99). Genes: acnB (DBZ36_02730, A0A420EJM9)
  citrate = D-threo-isocitrate [RHEA:10336]
  (2S,3R)-3-hydroxybutane-1,2,3-tricarboxylate = 2-methyl-cis-aconitate + H2O [RHEA:17941]

Sub-pathway: succinate from succinyl-CoA (ligase route)
Step 1 of 1: succinate--CoA ligase (ADP-forming) (EC 6.2.1.5); succinate--CoA ligase (GDP-forming) (EC 6.2.1.4). Genes: sucD (DBZ36_03400, A0A420EFP7), sucC (DBZ36_03395, A0A420EFT7)
  succinate + ATP + CoA = succinyl-CoA + ADP + phosphate [RHEA:17661]
  GTP + succinate + CoA = succinyl-CoA + GDP + phosphate [RHEA:22120]

Sub-pathway: fumarate from succinate (eukaryal route)
Step 1 of 1: succinate dehydrogenase (EC 1.3.5.1). Genes: DBZ36_03375 (A0A420EFS7)
  a quinone + succinate = fumarate + a quinol [RHEA:40523]

Not placed at a step:
Other members. Genes: sdhD (DBZ36_03370, A0A420EFN6)
